Heme A biosynthesis in Qipengyuania algicida

Class: Porphyrin-containing compound metabolism. Proteins placed by automatic annotation (unreviewed entries).

Sub-pathway: heme A from heme O
Step 1 of 1: heme a synthase (EC 1.17.99.9). Genes: ctaA (GRI58_04390, A0A845ACS9)
  Fe(II)-heme o + 2 A + H2O = Fe(II)-heme a + 2 AH2 [RHEA:63388]
